# Photosynthesis > photophosphorylation > cytochrome b6/f complex

Organism: Aegilops tauschii
Source: MapMan bin assignment (PLAZA 5.0)

Photosynthesis > photophosphorylation > cytochrome b6/f complex > apocytochrome f component PetA (1):
AET3Gv20118900

Photosynthesis > photophosphorylation > cytochrome b6/f complex > apocytochrome b component PetB (3):
- AET1Gv20470300
- AET3Gv20017400
- AET4Gv20045200

Photosynthesis > photophosphorylation > cytochrome b6/f complex > Rieske iron-sulfur component PetC (2):
- AET2Gv20439100
- AET7Gv21177400

Photosynthesis > photophosphorylation > cytochrome b6/f complex > component PetD/IV (2):
AET1Gv20387000, AET4Gv20045100

Photosynthesis > photophosphorylation > cytochrome b6/f complex > component PetG/V (4):
- AET0Gv20041900
- AET4Gv20046100
- AET5Gv20015000
- AET7Gv20716600

Photosynthesis > photophosphorylation > cytochrome b6/f complex > component PetL/VI (9):
AET2Gv20168200 AET0Gv20106900 AET6Gv20855400 AET3Gv20118800 AET2Gv20612300 AET0Gv20041800 AET7Gv20346600 AET1Gv20447800 AET4Gv20046200

Photosynthesis > photophosphorylation > cytochrome b6/f complex > component PetN (2):
AET1Gv20173100, AET1Gv20967000

Photosynthesis > photophosphorylation > cytochrome b6/f complex > assembly (17):
- AET1Gv20345100
- AET1Gv20480500
- AET2Gv20442800
- AET2Gv21121600
- AET3Gv20167800
- AET3Gv20262300
- AET3Gv20392800
- AET3Gv20754300
- AET3Gv21097000
- AET3Gv21124800
- AET3Gv21147600
- AET3Gv21212800
- AET5Gv20361000
- AET5Gv20784300
- AET5Gv20930600
- AET5Gv20933300
- AET7Gv20402800

Identifier: 1.1.2
Parent bin: Photosynthesis > photophosphorylation
Child terms with annotated genes: Photosynthesis > photophosphorylation > cytochrome b6/f complex > apocytochrome f component PetA (1); Photosynthesis > photophosphorylation > cytochrome b6/f complex > apocytochrome b component PetB (3); Photosynthesis > photophosphorylation > cytochrome b6/f complex > Rieske iron-sulfur component PetC (2); Photosynthesis > photophosphorylation > cytochrome b6/f complex > component PetD/IV (2); Photosynthesis > photophosphorylation > cytochrome b6/f complex > component PetG/V (4); Photosynthesis > photophosphorylation > cytochrome b6/f complex > component PetL/VI (9); Photosynthesis > photophosphorylation > cytochrome b6/f complex > component PetN (2); Photosynthesis > photophosphorylation > cytochrome b6/f complex > assembly (17)
